Organism: Jaminaea rosea. Proteins placed by automatic annotation (unreviewed entries).

Sub-pathway: coproporphyrinogen-III from 5-aminolevulinate
Step 1 of 4: porphobilinogen synthase (EC 4.2.1.24). Genes: BDZ90DRAFT_232563 (A0A316USX7)
  2 5-aminolevulinate = porphobilinogen + 2 H2O + H(+) [RHEA:24064]
Step 4 of 4: uroporphyrinogen decarboxylase (EC 4.1.1.37). Genes: BDZ90DRAFT_234278 (A0A316UJT2)
  uroporphyrinogen III + 4 H(+) = coproporphyrinogen III + 4 CO2 [RHEA:19865]

Sub-pathway: protoporphyrin-IX from protoporphyrinogen-IX
Step 1 of 1: protoporphyrinogen oxidase (EC 1.3.3.4). Genes: BDZ90DRAFT_231405 (A0A316UT13)
  protoporphyrinogen IX + 3 O2 = protoporphyrin IX + 3 H2O2 [RHEA:25576]

Not placed at a step:
Other members. Genes: BDZ90DRAFT_247425 (A0A316UHW6), BDZ90DRAFT_233293 (A0A316UMV9), BDZ90DRAFT_232212 (A0A316URB0)

Pathway: protoporphyrin-IX biosynthesis (porphyrin-containing compound metabolism) in Jaminaea rosea.
